Regulon: Brast02G167100 targets
Species: Brachypodium stacei
Database: PlantRegMap
Method: promoter motif matches that lie in conserved elements or pass the FunTFBS conservation filter

Targets with a functional binding site (FunTFBS) (9):
Brast01G106000, Brast01G121000, Brast02G313200, Brast03G074100, Brast03G091800, Brast03G094900, Brast03G108000, Brast06G135700, Brast10G107400

Targets with a motif in a conserved element (16):
Brast01G086900, Brast01G314600, Brast01G338000, Brast01G406600, Brast02G033000, Brast03G025900, Brast03G028700, Brast04G019400, Brast04G025900, Brast04G077500, Brast05G213500, Brast06G044400, Brast06G234000, Brast07G082800, Brast08G011700, Brast10G120400
